Glycine, serine and threonine metabolism in Monodelphis domestica
Subsystem of 13616 (GEMsforTrophicLevels), a genome-scale metabolic model of Monodelphis domestica. It holds 66 reactions and 55 genes.

1. HMR_0457, EC 2.7.1.31
   ATP + glycerate → 3-phospho-D-glycerate + ADP + H+  (cytosol)
   Genes: GLYCTK
   Evidence: PMID 16753811, 216417, 2537226, 6252205

2. HMR_3839, EC 1.1.1.95
   3-phospho-D-glycerate + NAD+ ⇌ 3-phosphonooxypyruvate + H+ + NADH  (cytosol)
   Genes: PHGDH or UBAC2
   Evidence: PMID 14645240

3. HMR_3841, EC 2.6.1.52
   3-phosphonooxypyruvate + glutamate ⇌ 3-phosphoserine + AKG  (cytosol)
   Genes: PSAT1
   Evidence: PMID 12633500, 6089514

4. HMR_3843, EC 3.1.3.3
   3-phosphoserine + H2O → Pi + serine  (cytosol)
   Genes: PSPH or VPS29
   Evidence: PMID 4307821

5. HMR_3845, EC 2.1.2.1
   serine + THF ⇌ 5,10-methylene-THF + glycine + H2O  (cytosol)
   Genes: SHMT1
   Evidence: PMID 10762066, 6821365, 8505317

6. HMR_3901, EC 2.1.1.20
   glycine + SAM → H+ + SAH + sarcosine  (cytosol)
   Genes: GNMT
   Evidence: PMID 9597750

7. N, N-Dimethylglycine:Electron-Transfer Flavoprotein Oxidoreductase (Demethylating) (HMR_4700), EC 1.5.8.4
   formaldehyde + H+ + NADPH + sarcosine ⇌ dimethylglycine + H2O + NADP+  (cytosol)
   Genes: PDPR or DMGDH

8. HMR_4582, EC 2.1.4.1
   arginine + glycine ⇌ guanidinoacetate + ornithine  (cytosol)
   Genes: GATM
   Evidence: PMID 15465786, 9148748

9. Formation of Hexanoyl-Glycine (HEXGLYc), EC 2.3.1.13
   glycine + hexanoyl-CoA → CoA + H+ + Hexanoyl-Glycine  (cytosol)
   Genes: ENSMODG00000020175
   Evidence: PMID 500826, 8283379, 22133302, 8725270

10. Formation of Suberyl-Glycine (SUBGLYc), EC 2.3.1.13
   glycine + Suberyl Coenzyme A → CoA + H+ + Suberyl-Glycine  (cytosol)
   Genes: ENSMODG00000020175
   Evidence: PMID 2775902, 947635

11. HMR_3883, EC 4.3.1.17, 4.3.1.19
   serine → H+ + NH3 + pyruvate  (cytosol)
   Genes: ENSMODG00000003535 or SDSL or SRR
   Evidence: PMID 4433562

12. HMR_4198, EC 2.6.1.51
   pyruvate + serine → alanine + hydroxypyruvate  (cytosol)
   Genes: AGXT
   Evidence: PMID 10347152, 6469715

13. HMR_4199, EC 3.5.1.14
   H2O + N-acetyl-L-alanine ⇌ acetate + alanine  (cytosol)
   Genes: ACY1
   Evidence: PMID 9518469

14. HMR_4937, EC 2.3.2.2
   alanine + GSH ⇌ cys-gly + gamma-L-glutamyl-L-alanine  (cytosol)
   Genes: GGT5 or GGT7 or ENSMODG00000006898 or LOC100022333
   Evidence: PMID 7892271

15. HMR_4466, EC 5.3.1.22
   hydroxypyruvate → 2-hydroxy-3-oxopropanoate  (cytosol)
   Genes: HYI

16. HMR_4200, EC 4.3.1.17, 4.3.1.19
   serine → dehydroalanine + H2O  (cytosol)
   Genes: ENSMODG00000003535 or SDSL or SRR
   Evidence: PMID 4433562

17. HMR_3974, EC 4.3.1.17, 4.3.1.19
   dehydroalanine + H2O → H+ + NH3 + pyruvate  (cytosol)
   Genes: ENSMODG00000003535 or SDSL or SRR
   Evidence: PMID 15618015, 4156834

18. HMR_0460, EC 2.7.1.31
   ATP + glycerate → 3-phospho-D-glycerate + ADP + H+  (mitochondria)
   Genes: GLYCTK
   Evidence: PMID 16753811, 216417, 2537226, 6252205

19. HMR_3750, EC 2.3.1.13
   CoA + H+ + isobutyrylglycine ⇌ glycine + isobutyryl-CoA  (mitochondria)
   Genes: ENSMODG00000020175 or ENSMODG00000020176 or ENSMODG00000020179 or LOC100027341
   Evidence: PMID 3707752

20. HMR_3771, EC 2.3.1.13
   CoA + H+ + isovalerylglycine ⇌ glycine + isovaleryl-CoA  (mitochondria)
   Genes: ENSMODG00000020175 or ENSMODG00000020176 or ENSMODG00000020179 or LOC100027341
   Evidence: PMID 3707752

21. HMR_3772, EC 2.3.1.13
   3-methylcrotonoylglycine + CoA + H+ ⇌ 3-methylcrotonyl-CoA + glycine  (mitochondria)
   Genes: ENSMODG00000020175 or ENSMODG00000020176 or ENSMODG00000020179 or LOC100027341
   Evidence: PMID 657530, 11406611

22. HMR_3770, EC 1.3.8.5
   3-methylcrotonyl-CoA + FADH2 ⇌ FAD + isovaleryl-CoA  (mitochondria)
   Genes: ACADSB

23. HMR_3782, EC 2.3.1.13
   2-methylbutyryl-CoA + glycine ⇌ 2-methylbutyrylglycine + CoA + H+  (mitochondria)
   Genes: ENSMODG00000020175 or ENSMODG00000020176 or ENSMODG00000020179 or LOC100027341
   Evidence: PMID 3707752

24. HMR_3847, EC 2.3.1.29
   CoA + L-2-amino-3-oxobutanoic acid ⇌ acetyl-CoA + glycine  (mitochondria)
   Genes: GCAT

25. HMR_3794, EC 2.3.1.1
   CoA + H+ + N-acetyl-L-alanine ⇌ acetyl-CoA + alanine  (mitochondria)
   Genes: NAGS
   Evidence: PMID 12594532, 12459178

26. Acetylation of Glycine (GLYACm)
   acetyl-CoA + glycine → CoA + H+ + Acetyl-Glycine  (mitochondria)
   Evidence: PMID 24816252

27. Acetylation of Threonine (THRACm)
   acetyl-CoA + threonine → CoA + H+ + Acetyl-Threonine  (mitochondria)
   Evidence: PMID 24816252

28. Acetylation of Homoserine (ACHOMm)
   acetyl-CoA + homoserine → CoA + H+ + Acetylhomoserine  (mitochondria)
   Evidence: PMID 24816252

29. HMR_4788, EC 2.6.1.44
   alanine + glyoxalate → glycine + pyruvate  (mitochondria)
   Genes: AGXT or AGXT2

30. HMR_3939, EC 2.3.1.37
   2-amino-3-oxoadipate + CoA ⇌ glycine + succinyl-CoA  (mitochondria)
   Genes: CPNE7 or ALAS2 or ALAS1 or ENSMODG00000049978
   Evidence: PMID 7592562

31. HMR_4742, EC 2.3.1.37
   glycine + H+ + succinyl-CoA → 5-aminolevulinate + CO2 + CoA  (mitochondria)
   Genes: CPNE7 or ALAS2 or ALAS1 or ENSMODG00000049978
   Evidence: PMID 7592562

32. HMR_8433, EC 1.8.1.4, 2.1.2.10
   glycine + H+ + lipoamide → CO2 + S-aminomethyldihydrolipoamide  (mitochondria)
   Genes: (DLD or ENSMODG00000040172) and AMT and GLDC and GCSH

33. HMR_8434, EC 1.8.1.4, 2.1.2.10
   S-aminomethyldihydrolipoamide + THF → 5,10-methylene-THF + dihydrolipoamide + H+ + NH3  (mitochondria)
   Genes: (DLD or ENSMODG00000040172) and AMT and GLDC and GCSH

34. HMR_6409, EC 1.8.1.4, 2.1.2.10
   H+ + lipoamide + NADH ⇌ dihydrolipoamide + NAD+  (mitochondria)
   Genes: (DLD or ENSMODG00000040172) and AMT and GLDC and GCSH
   Evidence: PMID 2643922

35. HMR_8435, EC 1.4.4.2
   glycine + H+ + lipoylprotein → CO2 + S-aminomethyldihydrolipoylprotein  (mitochondria)
   Genes: (DLD or ENSMODG00000040172) and AMT and GLDC and GCSH

36. HMR_8436, EC 1.8.1.4, 2.1.2.10
   S-aminomethyldihydrolipoylprotein + THF → 5,10-methylene-THF + dihydrolipoylprotein + H+ + NH3  (mitochondria)
   Genes: (DLD or ENSMODG00000040172) and AMT and GLDC and GCSH

37. HMR_8437, EC 1.8.1.4, 2.1.2.10
   H+ + lipoylprotein + NADH ⇌ dihydrolipoylprotein + NAD+  (mitochondria)
   Genes: (DLD or ENSMODG00000040172) and AMT and GLDC and GCSH

38. Formation of Propionyl-Glycine (PPIOGLYc), EC 2.3.1.13
   glycine + propanoyl-CoA ⇌ CoA + H+ + Propionyl-Glycine  (mitochondria)
   Genes: ENSMODG00000020175

39. Formation of Tiglylglycine (TIGGLYc), EC 2.3.1.13
   glycine + tiglyl-CoA ⇌ CoA + H+ + Tiglyl Glycine  (mitochondria)
   Genes: ENSMODG00000020175

40. HMR_3752, EC 1.3.8.5
   FADH2 + methacrylyl-CoA ⇌ FAD + isobutyryl-CoA  (mitochondria)
   Genes: ACADSB

41. HMR_3784, EC 1.3.8.5
   2-methylbutyryl-CoA + FAD ⇌ FADH2 + tiglyl-CoA  (mitochondria)
   Genes: ACADSB

42. HMR_3849, EC 1.5.3.1, 1.5.99.1
   H2O + O2 + sarcosine → formaldehyde + glycine + H2O2  (peroxisome)
   Genes: SARDH or PIPOX

43. HMR_4789, EC 1.4.3.3
   glycine + H2O + O2 → glyoxalate + H+ + H2O2 + NH3  (peroxisome)
   Genes: ENSMODG00000041015

44. HMR_4791, EC 2.6.1.44
   alanine + glyoxalate → glycine + pyruvate  (peroxisome)
   Genes: AGXT

45. HMR_4467, EC 2.6.1.51
   pyruvate + serine → alanine + hydroxypyruvate  (peroxisome)
   Genes: AGXT

46. HMR_3852, EC 1.4.3.21
   aminoacetone + H2O + O2 → H+ + H2O2 + methylglyoxal + NH3  (cytosol)
   Genes: LOC107651099

47. HMR_3856, EC 1.1.1.79, 1.1.1.81
   H+ + methylglyoxal + NADH → D-lactaldehyde + NAD+  (cytosol)
   Genes: GRHPR

48. HMR_3860
   H+ + L-2-amino-3-oxobutanoic acid → aminoacetone + CO2  (mitochondria)

49. HMR_4584, EC 2.7.3.2
   ATP + creatine ⇌ ADP + creatine-phosphate + H+  (cytosol)
   Genes: CKB or CKMT1A or CKMT2 or CKM

50. HMR_4696, EC 1.1.99.1
   choline + NAD+ → betaine_aldehyde + H+ + NADH  (cytosol)
   Genes: CHDH

51. HMR_4697, EC 1.2.1.8
   betaine_aldehyde + H2O + NAD+ → betaine + 2 H+ + NADH  (cytosol)
   Genes: ALDH7A1
   Evidence: PMID 10505788, 7646513

52. HMR_4699, EC 2.1.1.5
   betaine + homocysteine → dimethylglycine + methionine  (cytosol)
   Genes: LOC100032615

53. HMR_4698, EC 1.2.1.8
   betaine_aldehyde + H2O + NADP+ → betaine + 2 H+ + NADPH  (cytosol)
   Genes: ALDH7A1
   Evidence: PMID 10505788, 7646513

54. HMR_8439, EC 1.5.8.4
   dimethylglycine + FAD + H2O → FADH2 + formaldehyde + sarcosine  (mitochondria)
   Genes: DMGDH

55. HMR_8441, EC 1.1.99.1
   choline + FAD → betaine_aldehyde + FADH2  (mitochondria)
   Genes: CHDH

56. HMR_8440, EC 1.2.1.8
   betaine_aldehyde + H2O + NAD+ → betaine + 2 H+ + NADH  (mitochondria)
   Genes: ALDH7A1

57. HMR_9718, EC 2.7.1.39
   ATP + homoserine → ADP + H+ + O-phospho-L-homoserine  (cytosol)

58. HMR_9486, EC 4.2.3.1
   H2O + O-phospho-L-homoserine → Pi + threonine  (cytosol)
   Genes: THNSL1

59. HMR_4284
   threonine → acetaldehyde + glycine  (cytosol)

60. HMR_4348, EC 4.3.1.19
   threonine → 2-oxobutyrate + H+ + NH3  (cytosol)
   Genes: ENSMODG00000003535 or SDSL

61. HMR_8442, EC 1.2.7.2
   2-oxobutyrate + CoA + NAD+ → CO2 + NADH + propanoyl-CoA  (cytosol)

62. L-threonine:NAD+ oxidoreductase (R01465), EC 1.1.1.103
   NAD+ + threonine ⇌ H+ + NADH + L-2-amino-3-oxobutanoic acid  (cytosol)

63. HMR_5392, EC 6.3.2.17
   6 ATP + 6 glutamate + THF → 6 ADP + 6 H+ + 6 Pi + THF-hexaglutamate  (cytosol)
   Genes: FPGS
   Evidence: PMID 16859665, 2645826, 2695555, 7027025, 7142207

64. HMR_5393, EC 3.4.19.9
   6 H2O + THF-hexaglutamate → 6 glutamate + THF  (cytosol)
   Genes: GGH
   Evidence: PMID 12909365, 16859665

65. HMR_7702, EC 1.1.1.79, 1.1.1.81
   glyoxalate + H+ + NADPH ⇌ glycolate + NADP+  (cytosol)
   Genes: GRHPR

66. HMR_7703, EC 1.1.3.15
   glycolate + O2 → glyoxalate + H2O2  (cytosol)
   Genes: HAO1 or HAO2